A KEGG organism pathway
Organism: Nocardia otitidiscaviarum (Prokaryotes > Bacteria > Actinomycetota > Nocardia)
Genes are placed on KEGG's reference pathway by orthology. The organism may not use every step.

[Reactions]
- 3-Chloro-2-methyldienelactone => 3-Chloro-2-methylmaleylacetate. 3-Chloro-2-methyldienelactone + H2O <=> 3-Chloro-2-methylmaleylacetate (R09220, EC 3.1.1.45). Catalysed by carboxymethylenebutenolidase: FOH10_14140, FOH10_30490.
- 2-Chloro-5-methyl-cis-dienelactone => 2-Chloro-5-methylmaleylacetate. 2-Chloro-5-methyl-cis-dienelactone + H2O <=> 2-Chloro-5-methylmaleylacetate (R09222, EC 3.1.1.45). Catalysed by carboxymethylenebutenolidase: FOH10_14140, FOH10_30490.

This pathway is Toluene degradation - Nocardia otitidiscaviarum.
KEGG pathway nod00623
Class: Metabolism > Xenobiotics biodegradation and metabolism
